MapMan bin: RNA processing > RNA 5'-end capping > CBP80-CBP20 mRNA Cap-Binding complex (CBC) > component CBP80
Species: Chenopodium quinoa
Database: MapMan bin assignment (PLAZA 5.0)
Identifier: 16.1.3.1
Parent bin: RNA processing > RNA 5'-end capping > CBP80-CBP20 mRNA Cap-Binding complex (CBC)

Genes assigned to this bin (2):
- AUR62010954
- AUR62021465
